One subsystem of AGORA2 Salmonella bongori BCW 1556, a genome-scale metabolic model of Salmonella bongori BCW 1556, version 2.01: 61 reactions and 38 genes.

1. 2,3-Cyclic UMP 3-nucleotidohydrolase, EC 3.1.4.16
   2,3-cyclic UMP(1-) + H2O → 3-UMP(2-) + H+  (cytosol)
   Genes: AJK17_RS03590

2. 2,3-Cyclic CMP 3-nucleotidohydrolase, EC 3.1.4.16
   2,3-Cyclic CMP + H2O → 3-cmp + H+  (cytosol)
   Genes: AJK17_RS03590

3. 2,3-Cyclic AMP 3-nucleotidohydrolase, EC 3.1.4.16
   2,3-Cyclic AMP + H2O → 3-AMP(2-) + H+  (cytosol)
   Genes: AJK17_RS03590

4. 2,3-Cyclic GMP 3-nucleotidohydrolase, EC 3.1.4.16
   2,3-Cyclic GMP + H2O → 3-GMP + H+  (cytosol)
   Genes: AJK17_RS03590

5. Adenylate Kinase, EC 2.7.4.3
   AMP + ATP ⇌ 2 ADP  (cytosol)
   Genes: AJK17_RS16465

6. adenylate kinase (Inorganic triphosphate), EC 2.7.4.3
   AMP + triphosphate(5-) ⇌ ADP + Diphosphate  (cytosol)
   Genes: AJK17_RS16465

7. Adenylate Cyclase, EC 4.6.1.1
   ATP → 3,5-cyclic AMP(1-) + Diphosphate  (cytosol)
   Genes: (AJK17_RS10640 or AJK17_RS02000) or (AJK17_RS10640 or AJK17_RS02000)

8. ADPribose Diphosphatase, EC 3.6.1.13
   ADPribose + H2O → AMP + 2 H+ + alpha-D-Ribose 5-phosphate  (cytosol)
   Genes: AJK17_RS02080

9. AMP nucleosidase, EC 3.2.2.4
   AMP + H2O → Adenine + alpha-D-Ribose 5-phosphate  (cytosol)
   Genes: AJK17_RS21425 or AJK17_RS21225

10. Purine-Nucleoside Phosphorylase (Adenosine), EC 2.4.2.1
   Adenosine + phosphate ⇌ Adenine + alpha-D-Ribose 1-phosphate  (cytosol)
   Genes: AJK17_RS16750

11. Purine-Nucleoside Phosphorylase (Xanthosine), EC 2.4.2.-, 2.4.2.1
   phosphate + xanthosine ⇌ alpha-D-Ribose 1-phosphate + Xanthine  (cytosol)
   Genes: AJK17_RS16750

12. Ap4A hydrolase, EC 3.6.1.41
   P(1),P(4)-bis(5-adenosyl) tetraphosphate(4-) + H2O → 2 ADP + 2 H+  (cytosol)
   Genes: AJK17_RS10200

13. 3, 5-Bisphosphate Nucleotidase, EC 3.1.3.7, 3.1.3.97
   H2O + adenosine 3,5-bismonophosphate(4-) → AMP + phosphate  (cytosol)
   Genes: AJK17_RS03595

14. ATPcytidine 5-Phosphotransferase, EC 2.7.1.213, 2.7.1.48
   ATP + Cytidine → ADP + CMP + H+  (cytosol)
   Genes: AJK17_RS09815

15. cytidine kinase (GTP), EC 2.7.1.213, 2.7.1.48
   Cytidine + GTP → CMP + GDP + H+  (cytosol)
   Genes: AJK17_RS09815

16. Cytidylate Kinase (CMP), EC 2.7.4.14, 2.7.4.25
   ATP + CMP ⇌ ADP + CDP  (cytosol)
   Genes: AJK17_RS07240

17. Nucleoside-Diphosphate Kinase (ATP:CDP), EC 2.7.4.6
   ATP + CDP ⇌ ADP + CTP  (cytosol)
   Genes: AJK17_RS17025

18. dCTP deaminase, EC 3.5.4.13
   CTP + H2O + H+ → Ammonium + UTP  (cytosol)
   Genes: AJK17_RS09820

19. CTP Synthase (NH3), EC 6.3.4.2
   ATP + Ammonium + UTP → ADP + CTP + 2 H+ + phosphate  (cytosol)
   Genes: AJK17_RS03175

20. ribonucleoside-triphosphate reductase (CTP), EC 1.17.4.2
   CTP + Reduced thioredoxin → dCTP + H2O + Oxidized thioredoxin  (cytosol)
   Genes: AJK17_RS03740

21. dCTP deaminase, EC 3.5.4.13
   dCTP + H2O + H+ → dUTP + Ammonium  (cytosol)
   Genes: AJK17_RS09820

22. Nucleoside-Diphosphate Kinase (ATP:dUDP), EC 2.7.4.6
   ATP + dUDP ⇌ ADP + dUTP  (cytosol)
   Genes: AJK17_RS17025

23. Nucleoside-Diphosphate Kinase (ATP:dCDP), EC 2.7.4.6
   ATP + dCDP ⇌ ADP + dCTP  (cytosol)
   Genes: AJK17_RS17025

24. UTPcytidine 5-phosphotransferase, EC 2.7.1.48
   Cytidine + UTP → CMP + H+ + UDP  (cytosol)
   Genes: AJK17_RS09815

25. Nucleoside-Diphosphate Kinase (ATP:UDP), EC 2.7.4.6
   ATP + UDP ⇌ ADP + UTP  (cytosol)
   Genes: AJK17_RS17025

26. ribonucleoside-triphosphate reductase (UTP), EC 1.17.4.2
   Reduced thioredoxin + UTP → dUTP + H2O + Oxidized thioredoxin  (cytosol)
   Genes: AJK17_RS03740

27. Ribonucleoside-Diphosphate Reductase (CDP), EC 1.17.4.1
   CDP + Reduced thioredoxin → dCDP + H2O + Oxidized thioredoxin  (cytosol)
   Genes: AJK17_RS05875 or (AJK17_RS13565 and AJK17_RS13555 and AJK17_RS13560) or AJK17_RS05880

28. Cytidylate Kinase (dCMP), EC 2.7.4.13, 2.7.4.14, 2.7.4.25
   ATP + dCMP ⇌ ADP + dCDP  (cytosol)
   Genes: AJK17_RS07240

29. Deoxyguanylate Kinase (dGMP:ATP), EC 2.7.4.12, 2.7.4.13, 2.7.4.8
   ATP + dGMP ⇌ ADP + dGDP  (cytosol)
   Genes: AJK17_RS00180

30. Nucleoside-Diphosphate Kinase (ATP:dGDP), EC 2.7.4.6
   ATP + dGDP ⇌ ADP + dGTP  (cytosol)
   Genes: AJK17_RS17025

31. Deoxyuridine Kinase (ATP:Deoxyuridine), EC 2.7.1.145, 2.7.1.21
   ATP + Deoxyuridine → ADP + dUMP + H+  (cytosol)
   Genes: AJK17_RS06110

32. Thymidylate Synthase, EC 2.1.1.45
   dUMP + 5,10-Methylenetetrahydrofolate → 7,8-Dihydrofolate + dTMP  (cytosol)
   Genes: AJK17_RS03385

33. DTMP Kinase, EC 2.7.4.12, 2.7.4.13, 2.7.4.9
   ATP + dTMP → ADP + dTDP  (cytosol)
   Genes: AJK17_RS21140

34. Nucleoside-Diphosphate Kinase (ATP:dTDP), EC 2.7.4.6
   ATP + dTDP ⇌ ADP + dTTP  (cytosol)
   Genes: AJK17_RS17025

35. Deoxyuridine Phosphorylase, EC 2.4.2.1, 2.4.2.2, 2.4.2.3, 2.4.2.4
   Deoxyuridine + phosphate ⇌ 2-Deoxy-D-ribose 1-phosphate + uracil  (cytosol)
   Genes: AJK17_RS16750

36. guanosine-5-triphosphate,3-diphosphate diphosphatase, EC 3.6.1.40
   Guanosine 3-diphosphate 5-triphosphate + H2O → H+ + phosphate + Guanosine 3,5-bis(diphosphate)  (cytosol)
   Genes: AJK17_RS10510

37. guanosine-3,5-bis(diphosphate) 3-diphosphatase, EC 3.1.7.2
   H2O + Guanosine 3,5-bis(diphosphate) → GDP + Diphosphate  (cytosol)
   Genes: AJK17_RS03185 or AJK17_RS00170

38. Nucleoside-Diphosphate Kinase (ATP:GDP), EC 2.7.4.6
   ATP + GDP ⇌ ADP + GTP  (cytosol)
   Genes: AJK17_RS17025

39. 5-Nucleotidase (dAMP), EC 3.1.3.5, 3.1.3.89
   dAMP(2-) + H2O → 2-deoxyadenosine + phosphate  (cytosol)
   Genes: AJK17_RS16500 or AJK17_RS16270 or AJK17_RS07065

40. Deoxyadenosine Deaminase, EC 3.5.4.4
   2-deoxyadenosine + H2O + H+ → Deoxyinosine + Ammonium  (cytosol)
   Genes: AJK17_RS12450

41. 5-Nucleotidase (AMP), EC 3.1.3.5
   AMP + H2O → Adenosine + phosphate  (cytosol)
   Genes: AJK17_RS16500 or AJK17_RS07065 or AJK17_RS16270

42. 5-Nucleotidase (dGMP), EC 3.1.3.5, 3.1.3.89
   dGMP + H2O → Deoxyguanosine + phosphate  (cytosol)
   Genes: AJK17_RS07065 or AJK17_RS16270 or AJK17_RS16500

43. Ribonucleoside-Diphosphate Reductase (ADP), EC 1.17.4.1
   ADP + Reduced thioredoxin → dADP + H2O + Oxidized thioredoxin  (cytosol)
   Genes: AJK17_RS05875 or (AJK17_RS13560 and AJK17_RS13555 and AJK17_RS13565) or AJK17_RS05880

44. guanylate kinase (GMPdATP), EC 2.7.4.8
   dATP + GMP ⇌ dADP + GDP  (cytosol)
   Genes: AJK17_RS00180

45. Nucleoside-Diphosphate Kinase (ATP:dADP), EC 2.7.4.6
   ATP + dADP ⇌ ADP + dATP  (cytosol)
   Genes: AJK17_RS17025

46. ATP:AMP Phosphotransferase Ec:2.7.4.11
   ATP + dAMP(2-) ⇌ ADP + dADP  (cytosol)
   Genes: AJK17_RS16465

47. Ribonucleoside-Diphosphate Reductase (GDP), EC 1.17.4.1
   GDP + Reduced thioredoxin → dGDP + H2O + Oxidized thioredoxin  (cytosol)
   Genes: AJK17_RS05875 or (AJK17_RS13565 and AJK17_RS13555 and AJK17_RS13560) or AJK17_RS05880

48. Ribonucleoside-Diphosphate Reductase (UDP), EC 1.17.4.1
   Reduced thioredoxin + UDP → dUDP + H2O + Oxidized thioredoxin  (cytosol)
   Genes: AJK17_RS05875 or (AJK17_RS13565 and AJK17_RS13555 and AJK17_RS13560) or AJK17_RS05880

49. ribonucleoside-triphosphate reductase (ATP), EC 1.17.4.2
   ATP + Reduced thioredoxin → dATP + H2O + Oxidized thioredoxin  (cytosol)
   Genes: AJK17_RS03740

50. ribonucleoside-triphosphate reductase (GTP), EC 1.17.4.2
   GTP + Reduced thioredoxin → dGTP + H2O + Oxidized thioredoxin  (cytosol)
   Genes: AJK17_RS03740

51. Sulfate Adenylyltransferase, EC 2.7.7.4
   ATP + H+ + sulfate → 5-adenylyl sulfate(2-) + Diphosphate  (cytosol)
   Genes: AJK17_RS03070 or AJK17_RS03065

52. Adenylyl-Sulfate Kinase, EC 2.7.1.25
   5-adenylyl sulfate(2-) + ATP → ADP + H+ + Phosphoadenosine phosphosulfate  (cytosol)
   Genes: AJK17_RS03060

53. Thymidine Kinase (ATP:Thymidine), EC 2.7.1.145, 2.7.1.21
   ATP + Thymidine → ADP + dTMP + H+  (cytosol)
   Genes: AJK17_RS06110

54. ITPcytidine 5-phosphotransferase, EC 2.7.4.14
   Cytidine + ITP(3-) → CMP + H+ + IDP(3-)  (cytosol)
   Genes: AJK17_RS07240

55. Nucleoside-Diphosphate Kinase (ATP:IDP), EC 2.7.4.6
   ATP + IDP(3-) ⇌ ADP + ITP(3-)  (cytosol)
   Genes: AJK17_RS17025

56. Guanylate Kinase (GMP:ATP), EC 2.7.4.8
   ATP + GMP ⇌ ADP + GDP  (cytosol)
   Genes: AJK17_RS00180

57. GMP Reductase, EC 1.7.1.7
   GMP + 2 H+ + NADPH → IMP + NADP+ + Ammonium  (cytosol)
   Genes: AJK17_RS10930

58. IMP Dehydrogenase, EC 1.1.1.205
   H2O + IMP + NAD+ → H+ + NADH + Xanthosine 5-phosphate  (cytosol)
   Genes: AJK17_RS16955

59. 5-Nucleotidase (XMP), EC 3.1.3.5
   H2O + Xanthosine 5-phosphate → phosphate + xanthosine  (cytosol)
   Genes: AJK17_RS16500 or AJK17_RS16270 or AJK17_RS07065

60. guanosine kinase, EC 2.7.1.73
   ATP + Guanosine → ADP + GMP + H+  (cytosol)
   Genes: AJK17_RS16480

61. 5-Nucleotidase (GMP), EC 3.1.3.5
   GMP + H2O → Guanosine + phosphate  (cytosol)
   Genes: AJK17_RS07065 or AJK17_RS16270 or AJK17_RS16500

Genes: AJK17_RS03590, AJK17_RS16465, AJK17_RS10640, AJK17_RS02000, AJK17_RS02080, AJK17_RS03060, AJK17_RS21425, AJK17_RS21225, AJK17_RS10200, AJK17_RS03595, AJK17_RS03175, AJK17_RS09815, AJK17_RS07240, AJK17_RS12450, AJK17_RS09820, AJK17_RS00180, AJK17_RS21140, AJK17_RS06110, AJK17_RS16750, AJK17_RS10930, AJK17_RS16480, AJK17_RS10510, AJK17_RS16955, AJK17_RS17025, AJK17_RS16500, AJK17_RS16270, AJK17_RS07065, AJK17_RS03185, AJK17_RS00170, AJK17_RS05875, AJK17_RS13560, AJK17_RS13555, AJK17_RS13565, AJK17_RS05880, AJK17_RS03740, AJK17_RS03070, AJK17_RS03065, AJK17_RS03385

Subsystem: Nucleotide interconversion